Mannose type O-glycan biosynthesis - Actinacidiphila reveromycinica
KEGG pathway arev00515
Organism: Actinacidiphila reveromycinica (Prokaryotes > Bacteria > Actinomycetota > Actinacidiphila)
The steps and any description are KEGG's general ones. This genome's genes are matched to them by orthology.
Class: Metabolism > Glycan biosynthesis and metabolism

[Reactions]
  Dolichyl phosphate D-mannose + [Protein]-L-serine => (Man)1 (Ser/Thr)1. Dolichyl phosphate D-mannose + [Protein]-L-serine <=> Dolichyl phosphate + G13027 (R07620, EC 2.4.1.109). Catalysed by dolichyl-phosphate-mannose-protein mannosyltransferase: RVR_3727.
